NAD(+) biosynthesis in Chlorobium ferrooxidans DSM 13031

Class: Cofactor biosynthesis. Proteins placed by automatic annotation (unreviewed entries).

Sub-pathway: iminoaspartate from L-aspartate (oxidase route)
Step 1 of 1: L-aspartate oxidase (EC 1.4.3.16). Genes: CferDRAFT_0832 (Q0YRK3)
  L-aspartate + O2 = iminosuccinate + H2O2 [RHEA:25876]

Sub-pathway: quinolinate from iminoaspartate
Step 1 of 1: quinolinate synthase (EC 2.5.1.72). Genes: nadA (CferDRAFT_0822, Q0YRL3)
  iminosuccinate + dihydroxyacetone phosphate = quinolinate + phosphate + 2 H2O + H(+) [RHEA:25888]

Sub-pathway: nicotinate D-ribonucleotide from quinolinate
Step 1 of 1: nicotinate-nucleotide diphosphorylase (carboxylating) (EC 2.4.2.19). Genes: CferDRAFT_1049 (Q0YRT7)
  nicotinate beta-D-ribonucleotide + CO2 + diphosphate = quinolinate + 5-phospho-alpha-D-ribose 1-diphosphate + 2 H(+) [RHEA:12733]

Sub-pathway: deamido-NAD(+) from nicotinate D-ribonucleotide
Step 1 of 1: nicotinate-nucleotide adenylyltransferase (EC 2.7.7.18). Genes: nadD (CferDRAFT_1654, Q0YT95)
  nicotinate beta-D-ribonucleotide + ATP + H(+) = deamido-NAD(+) + diphosphate [RHEA:22860]

Sub-pathway: NAD(+) from deamido-NAD(+) (ammonia route)
Step 1 of 1: NAD(+) synthase (EC 6.3.1.5). Genes: nadE (CferDRAFT_0833, Q0YRK2)
  deamido-NAD(+) + NH4(+) + ATP = AMP + diphosphate + NAD(+) + H(+) [RHEA:21188]
